benzoate biosynthesis I (CoA-dependent, β-oxidative)

Organism: Zea mays P39
Source: MaizeGDB_E2P2_P39 E2P2 pathway table (computationally predicted pathway/genome database)

Steps:
1. benzyl alcohol + benzoyl-CoA => benzyl benzoate + coenzyme A (EC 2.3.1.196; RXN-6724)
   enzyme: benzyl alcohol O-benzoyltransferase, encoded by Zm00040ab027090, Zm00040ab027560, Zm00040ab027640, Zm00040ab046840, Zm00040ab095290, Zm00040ab177940, Zm00040ab187920, Zm00040ab187940, Zm00040ab242430, Zm00040ab294970, Zm00040ab403530, Zm00040ab411450, Zm00040ab411480

Genes (13): Zm00040ab027090, Zm00040ab027560, Zm00040ab027640, Zm00040ab046840, Zm00040ab095290, Zm00040ab177940, Zm00040ab187920, Zm00040ab187940, Zm00040ab242430, Zm00040ab294970, Zm00040ab403530, Zm00040ab411450, Zm00040ab411480

Identifier: PWY-6443
Synonyms: benzoic acid biosynthesis
Pathway class: Benzoate Biosynthesis
Linked pathways: L-phenylalanine -> L-phenylalanine biosynthesis II

Summary (from the reference record of this pathway):
General Background Benzoic acid, derived from phenylalanine, is a precuror to several important benzenoid compounds, including floral scent constituents, such as phenylethylbenzoate, benzylbenzoate methylbenzoate [PMID 15286288, 12884048, 12226525, 12361714]; the defense signaling compounds salicylic acid (SA) and its derivatives [PMID 19400653, 19820324], and a number of pharmacologically active compounds, such as taxol [PMID 11095755] (rev in [PMID 16600669]). An important step in the creation of benzoic acid is the cleavage of two carbon atoms from the 3-carbon side-chain present on trans-cinnamic acid. At least three different chain-shortening routes have been proposed in plants [PMID 15286288] and there is evidence that a subset of the different pathways may operate in individual species, and may differentially contribute to benzoic acid biosynthesis within each species. For example, Petunia x hybrida has at least two pathways present (this pathway and benzoate biosynthesis II (CoA-independent, non-β-oxidative)), whereas cucumber (Cucumis sativus) and Nicotiana attenuata seem to lack the benzoate biosynthesis II (CoA-independent, non-β-oxidative) variant [PMID 11219576] and Hypericum androsaemum relies on a third pathway (benzoate biosynthesis III (CoA-dependent, non-β-oxidative)) that incorporates elements of the other two variants. A greater understanding of the metabolic pathways involved in benzoic acid biosynthesis may contribute to genetic engineering efforts aimed at altering floral scents, modifying SA-based defense responses, and increasing the production of pharmaceutically important compounds [PMID 17234289, 17511599]. Although benzoate biosynthesis has been primarily studied in plants, there is evidence that Streptomyces maritimus bacteria make benzoyl-CoA using the early steps in the benzoate biosynthesis I (CoA-dependent, β-oxidative) pathway [PMID 12502351]. About This Pathway Following the initial activation of trans-cinnamic acid with CoA, the next three steps of this pathway are expected to share similarities with the β-oxidation process involved in fatty acid metabolism. These reactions, from (E)-cinnamoyl-CoA to benzoyl-CoA will likely require the sequential activities of an enoyl-CoA hydratase, a dehydrogenase, and a thiolase [PMID 15286288]. Benzoyl-CoA can then be used to produce benzoate through at least two different routes. In petunia, the BPBT enzyme that catalyzes the formation of the volatile intermediate benzylbenzoate has been characterized [PMID 17194766, 15286288]. Benzylbenzoate can be used to produce benzoate through the activity of an esterase. Alternatively, a thioesterase may perform the conversion from benzoyl-CoA to benzoate in one step. Although many of the enzymes that are predicted to participate in this pathway have not yet been cloned or characterized in plants, radiotracer studies provide strong evidence for some of the early [PMID 11219576] and later steps in the pathway [PMID 11219576, 19659733]. The identification of two enzymes from petunia that work late in the pathway provide additional support [PMID 15286288, 19659733]. Given the importance of the many compounds that can be derived from benzoic acid, it is not surprising that the biosynthesis of benzoate is regulated [PMID 11219576], for example, by changes in the level of transcript expression for the BPBT and KAT1 enzymes [PMID 15286288, 19659733].
